# Phosphotransferase system (PTS) - Trueperella pyogenes TP6375
KEGG pathway tpy02060
Organism: Trueperella pyogenes TP6375 (Prokaryotes > Bacteria > Actinomycetota > Trueperella)
The steps and any description are KEGG's general ones. This genome's genes are matched to them by orthology.
Class: Environmental Information Processing > Membrane transport

[Interactions and regulation (reference wiring, genes placed by orthology)]
* CQ11_06065 [ptsI] activates CQ11_06025 [ptsH]/CQ11_06070 [ptsH] by phosphorylation.
* CQ11_06025 [ptsH]/CQ11_06070 [ptsH] activates CQ11_06030 [crr], CQ11_06035 [nagE], CQ11_06080 [bglF] and the complex of CQ11_06570 [gatB] + CQ11_06565 [gatC] + CQ11_06575 [gatA] by phosphorylation.
* CQ11_06030 [crr] is linked to D-Glucose 6-phosphate (relation type not given).
* CQ11_06035 [nagE] is linked to N-Acetyl-D-glucosamine 6-phosphate (relation type not given).
* CQ11_06030 [crr] is linked to Maltose 6'-phosphate/D-Glucose 6-phosphate (relation type not given).
* CQ11_06080 [bglF] is linked to Arbutin 6-phosphate/Salicin 6-phosphate (relation type not given).
* CQ11_06030 [crr] is linked to Arbutin 6-phosphate/Salicin 6-phosphate/6-Phospho-beta-D-glucosyl-(1,4)-D-glucose (relation type not given).
* CQ11_06030 [crr] is linked to N-Acetylmuramic acid 6-phosphate (relation type not given).
* CQ11_06030 [crr] is linked to alpha,alpha'-Trehalose 6-phosphate (relation type not given).
* The complex of CQ11_06570 [gatB] + CQ11_06565 [gatC] + CQ11_06575 [gatA] is linked to Galactitol 1-phosphate (relation type not given).
* CQ11_06065 [ptsI] activates CQ11_09750 [fruB]/CQ11_06025 [ptsH]/CQ11_06070 [ptsH] by phosphorylation.
* D-Glucose is linked to CQ11_06030 [crr] (relation type not given).
* N-Acetyl-D-glucosamine is linked to CQ11_06035 [nagE] (relation type not given).
* Maltose/D-Glucose is linked to CQ11_06030 [crr] (relation type not given).
* Arbutin/Salicin is linked to CQ11_06080 [bglF] (relation type not given).
* Arbutin/Salicin/Cellobiose is linked to CQ11_06030 [crr] (relation type not given).
* alpha,alpha-Trehalose is linked to CQ11_06030 [crr] (relation type not given).
* N-Acetylmuramate is linked to CQ11_06030 [crr] (relation type not given).
* Galactitol is linked to the complex of CQ11_06570 [gatB] + CQ11_06565 [gatC] + CQ11_06575 [gatA] (relation type not given).

[Genes]
* CQ11_06065: phosphoenolpyruvate-protein phosphotransferase [K08483; EC 2.7.3.9]
* CQ11_06025: phosphotransferase [K02784]
* CQ11_06070: phosphotransferase [K02784]
* CQ11_06030: PTS N-acetylmuramic acid transporter subunit IIBC [K02777; EC 2.7.1.-]
* CQ11_06035: PTS N-acetylglucosamine transporter subunit IIABC [K02804; EC 2.7.1.193]
* CQ11_06080: PTS mannose transporter subunit IIABC [K02757; EC 2.7.1.-]
* CQ11_06575: PTS sugar transporter subunit IIA [K02773; EC 2.7.1.200]
* CQ11_06570: PTS galactitol transporter subunit IIB [K02774; EC 2.7.1.200]
* CQ11_06565: PTS galactitol transporter subunit IIC [K02775]
* CQ11_09750: phosphoenolpyruvate-protein phosphotransferase [K23993; EC 2.7.3.9, 2.7.1.202]
